RNA processing > organelle machinery > pre-mRNA splicing > plastidial RNA splicing > group-II intron splicing > CRS2-CAF splicing factor complexes
Carica papaya, MapMan bin assignment (PLAZA 5.0)

Identifier: 16.11.4.1.1.9
Parent bin: RNA processing > organelle machinery > pre-mRNA splicing > plastidial RNA splicing > group-II intron splicing
Child terms with annotated genes: RNA processing > organelle machinery > pre-mRNA splicing > plastidial RNA splicing > group-II intron splicing > CRS2-CAF splicing factor complexes > component CRS2 (1); RNA processing > organelle machinery > pre-mRNA splicing > plastidial RNA splicing > group-II intron splicing > CRS2-CAF splicing factor complexes > component CAF (2)

RNA processing > organelle machinery > pre-mRNA splicing > plastidial RNA splicing > group-II intron splicing > CRS2-CAF splicing factor complexes > component CRS2 (1):
- Cpa.g.sc170.56

RNA processing > organelle machinery > pre-mRNA splicing > plastidial RNA splicing > group-II intron splicing > CRS2-CAF splicing factor complexes > component CAF (2):
Cpa.g.sc69.74, Cpa.g.sc40.34
